MapMan bin: Vesicle trafficking > post-Golgi trafficking > clathrin coated vesicle (CCV) machinery > AP-1 trans-Golgi network cargo adaptor complex > medium subunit mu (AP1M)
Species: Carica papaya
Database: MapMan bin assignment (PLAZA 5.0)
Identifier: 22.3.1.2.3
Parent bin: Vesicle trafficking > post-Golgi trafficking > clathrin coated vesicle (CCV) machinery > AP-1 trans-Golgi network cargo adaptor complex

Genes assigned to this bin (2):
- Cpa.g.sc35.63
- Cpa.g.sc69.96
